Organism: Brassica rapa ssp. Pekinensis
Source: ChinesecabbageCyc enzyme list, placed on PMN pathways by enzyme name (computationally predicted pathway/genome database)

Reactions in order:
1. an acetoacetyl-[acp] + NADPH + H+ => a (3R)-3-hydroxybutanoyl-[acp] + NADP+ (EC 1.1.1.100)
   no enzyme is linked to this step in the database
2. a (3R)-3-hydroxybutanoyl-[acp] => H2O + a (2E)-but-2-enoyl-[acp] (EC 4.2.1.59)
   no enzyme is linked to this step in the database
3. a (2E)-but-2-enoyl-[acp] + NADPH + H+ => a butanoyl-[acp] + NADP+ (EC 1.3.1.39, 1.3.1.10)
   no enzyme is linked to this step in the database
4. a butanoyl-[acp] + a malonyl-[acp] + H+ => a 3-oxohexanoyl-[acp] + CO2 + a soluble [acyl-carrier protein] (EC 2.3.1.179, 2.3.1.41)
   no enzyme is linked to this step in the database
5. a 3-oxohexanoyl-[acp] + NADPH + H+ => a (3R)-3-hydroxyhexanoyl-[acp] + NADP+ (EC 1.1.1.100)
   no enzyme is linked to this step in the database
6. a (3R)-3-hydroxyhexanoyl-[acp] => a (2E)-hex-2-enoyl-[acp] + H2O (EC 4.2.1.59)
   no enzyme is linked to this step in the database
7. a (2E)-hex-2-enoyl-[acp] + NADPH + H+ => a hexanoyl-[acp] + NADP+ (EC 1.3.1.39, 1.3.1.10)
   no enzyme is linked to this step in the database
8. a hexanoyl-[acp] + a malonyl-[acp] + H+ => a 3-oxooctanoyl-[acp] + CO2 + a soluble [acyl-carrier protein] (EC 2.3.1.179, 2.3.1.41)
   no enzyme is linked to this step in the database
9. a 3-oxooctanoyl-[acp] + NADPH + H+ => a (3R)-3-hydroxyoctanoyl-[acp] + NADP+ (EC 1.1.1.100)
   no enzyme is linked to this step in the database
10. a (3R)-3-hydroxyoctanoyl-[acp] => a (2E)-oct-2-enoyl-[acp] + H2O (EC 4.2.1.59)
   no enzyme is linked to this step in the database
11. a (2E)-oct-2-enoyl-[acp] + NADPH + H+ => an octanoyl-[acp] + NADP+ (EC 1.3.1.39, 1.3.1.10)
   no enzyme is linked to this step in the database
12. an octanoyl-[acp] + a malonyl-[acp] + H+ => a 3-oxodecanoyl-[acp] + CO2 + a soluble [acyl-carrier protein] (EC 2.3.1.179, 2.3.1.41)
   no enzyme is linked to this step in the database
13. a 3-oxodecanoyl-[acp] + NADPH + H+ => a (3R)-3-hydroxydecanoyl-[acp] + NADP+ (EC 1.1.1.100)
   no enzyme is linked to this step in the database
14. a (3R)-3-hydroxydecanoyl-[acp] => a (2E)-dec-2-enoyl-[acp] + H2O (EC 4.2.1.59)
   no enzyme is linked to this step in the database
15. a (2E)-dec-2-enoyl-[acp] + NADPH + H+ => a decanoyl-[acp] + NADP+ (EC 1.3.1.104, 1.3.1.10, 1.3.1.39)
   no enzyme is linked to this step in the database
16. a decanoyl-[acp] + a malonyl-[acp] + H+ => a 3-oxododecanoyl-[acp] + CO2 + a soluble [acyl-carrier protein] (EC 2.3.1.179, 2.3.1.41)
   no enzyme is linked to this step in the database
17. a 3-oxododecanoyl-[acp] + NADPH + H+ => a (3R)-3-hydroxydodecanoyl-[acp] + NADP+ (EC 1.1.1.100)
   no enzyme is linked to this step in the database
18. a (3R)-3-hydroxydodecanoyl-[acp] => a (2E)-dodec-2-enoyl-[acp] + H2O (EC 4.2.1.59)
   no enzyme is linked to this step in the database
19. a (2E)-dodec-2-enoyl-[acp] + NADPH + H+ => a dodecanoyl-[acp] + NADP+ (EC 1.3.1.104, 1.3.1.10, 1.3.1.39)
   no enzyme is linked to this step in the database
20. a dodecanoyl-[acp] + a malonyl-[acp] + H+ => a 3-oxotetradecanoyl-[acp] + CO2 + a soluble [acyl-carrier protein] (EC 2.3.1.41, 2.3.1.179)
   no enzyme is linked to this step in the database
21. a 3-oxotetradecanoyl-[acp] + NADPH + H+ => a (3R)-3-hydroxytetradecanoyl-[acp] + NADP+ (EC 1.1.1.100)
   no enzyme is linked to this step in the database
22. a (3R)-3-hydroxytetradecanoyl-[acp] => a (2E)-tetradec-2-enoyl-[acp] + H2O (EC 4.2.1.59)
   no enzyme is linked to this step in the database
23. a (2E)-tetradec-2-enoyl-[acp] + NADPH + H+ => a myristoyl-[acp] + NADP+ (EC 1.3.1.104, 1.3.1.10, 1.3.1.39)
   no enzyme is linked to this step in the database
24. a myristoyl-[acp] + a malonyl-[acp] + H+ => a 3-oxohexadecanoyl-[acp] + CO2 + a soluble [acyl-carrier protein] (EC 2.3.1.179, 2.3.1.41)
   no enzyme is linked to this step in the database
25. a 3-oxohexadecanoyl-[acp] + NADPH + H+ => a (3R)-3-hydroxyhexadecanoyl-[acp] + NADP+ (EC 1.1.1.100)
   no enzyme is linked to this step in the database
26. a (3R)-3-hydroxyhexadecanoyl-[acp] => H2O + a (2E)-hexadec-2-enoyl-[acp] (EC 4.2.1.59)
   no enzyme is linked to this step in the database
27. a (2E)-hexadec-2-enoyl-[acp] + NADPH + H+ => a palmitoyl-[acp] + NADP+ (EC 1.3.1.104, 1.3.1.10, 1.3.1.39)
   no enzyme is linked to this step in the database
28. a palmitoyl-[acp] + H2O => palmitate + a soluble [acyl-carrier protein] + H+ (EC 3.1.2.14)
   enzyme: palmitoyl-[acyl-carrier-protein] hydrolase, encoded by BRAA02G026620.3.5C, BRAA02G026660.3.5C
29. palmitate + coenzyme A + ATP => palmitoyl-CoA + diphosphate + AMP (EC 6.2.1.3)
   enzyme: palmitate-CoA ligase, encoded by BRAA09G014340.3.5C, BRAA03G032870.3.5C, BRAA03G042150.3.5C, BRAA09G028630.3.5C, BRAA05G000580.3.5C, BRAA05G000600.3.5C, BRAA05G008980.3.5C, BRAANNG003360.3.5C, BRAA05G020330.3.5C, BRAA05G040520.3.5C, BRAA06G017980.3.5C, BRAA06G035200.3.5C, BRAA01G014590.3.5C, BRAA01G025790.3.5C, BRAA07G027990.3.5C, BRAA02G029660.3.5C

Genes (18): BRAA02G026620.3.5C, BRAA02G026660.3.5C, BRAA09G014340.3.5C, BRAA03G032870.3.5C, BRAA03G042150.3.5C, BRAA09G028630.3.5C, BRAA05G000580.3.5C, BRAA05G000600.3.5C, BRAA05G008980.3.5C, BRAANNG003360.3.5C, BRAA05G020330.3.5C, BRAA05G040520.3.5C, BRAA06G017980.3.5C, BRAA06G035200.3.5C, BRAA01G014590.3.5C, BRAA01G025790.3.5C, BRAA07G027990.3.5C, BRAA02G029660.3.5C

This is the pathway palmitate biosynthesis III

Identifier: PWY-8279
Pathway class: Palmitate Biosynthesis
Linked pathways: an acetoacetyl-[acp] -> fatty acid biosynthesis initiation I
Evidence in the reference record: computational
